One subsystem of 280871.6 (emmamglass/ProbioticsAndWomensHealth), a genome-scale metabolic model of Mycolicibacterium llatzerense: 11 reactions and 3 genes.
The model file names no subsystems; reactions are grouped by the subsystem or pathway that their identifiers have in BiGG, VMH, KEGG or MetaCyc, so a group may be only a fragment of its pathway.
The model names genes by KEGG entries, such as hhy:Halhy_4865. These are probably homologs, not this organism's own genes.

1. 5alpha-cholest-7-en-3beta-ol, NAD(P)H:oxygen 5-oxidoreductase, EC 1.14.21.6
   Episterol + NADP <-> 5-Dehydroepisterol + NADPH + H+  (cytosol)
   Genes: hhy:Halhy_4865 or pgo:FSB84_04535

2. R07491, EC 1.14.21.6, 1.3.3.-
   Episterol <-> 2 H+ + 5-Dehydroepisterol  (cytosol)
   Genes: hhy:Halhy_4865 or pgo:FSB84_04535

3. rxn07317, EC 1.14.21.6
   delta7-Avenasterol <-> 5-Dehydroavenasterol + 2 H+  (cytosol)
   Genes: hhy:Halhy_4865 or pgo:FSB84_04535

4. Delta7-Sterol-C5(6)-Desaturase, EC 1.14.21.6
   Lathosterol + NADPH + O2 + H+ -> Provitamin D3 + 2 H2O + NADP  (cytosol)
   Genes: hhy:Halhy_4865 or pgo:FSB84_04535

5. rxn11682, EC 1.3.1.72
   7-Dehydrodesmosterol + NADPH + H+ <-> NADP + Provitamin D3  (cytosol)
   Genes: blag:BLTE_05860

6. rxn07319, EC 1.3.1.72
   Isofucosterol + NADPH + H+ <-> Sitosterol + NADP  (cytosol)
   Genes: blag:BLTE_05860

7. lanosterol delta24-reductase, EC 1.3.1.72
   NADPH + H+ + Lanosterol <-> 24,25-Dihydrolanosterol + NADP  (cytosol)
   Genes: blag:BLTE_05860

8. RXN66-28, EC 1.3.1.72
   Desmosterol + NADPH + H+ <-> NADP + Cholesterol  (cytosol)
   Genes: blag:BLTE_05860

9. R07493, EC 1.3.1.72
   24-Methylenecholesterol + NADPH + H+ <-> Campesterol + NADP  (cytosol)
   Genes: blag:BLTE_05860

10. rxn03007, EC 1.3.1.72
   Zymostenol + NADP <-> Zymosterol + NADPH + H+  (cytosol)
   Genes: blag:BLTE_05860

11. rxn11681, EC 1.3.1.72
   14-Demethyllanosterol + NADPH + H+ <-> 4,4-Dimethyl-5alpha-cholesta-8-en-3beta-ol + NADP  (cytosol)
   Genes: blag:BLTE_05860

Genes: hhy:Halhy_4865, pgo:FSB84_04535, blag:BLTE_05860

Subsystem: Steroid biosynthesis